A KEGG organism pathway
Organism: Pipistrellus kuhlii (Kuhl's pipistrelle) (Eukaryotes > Animals > Mammals > Chiroptera)
Projected from a reference pathway through KEGG orthologs, so not all of it need apply to this organism.

Genes:
- POLR1A (118717622): DNA-directed RNA polymerase I subunit RPA1 [K02999; EC 2.7.7.6]
- POLR1H (118714066): DNA-directed RNA polymerase I subunit RPA12 [K03000]
- POLR1B (118717639): DNA-directed RNA polymerase I subunit RPA2 [K03002; EC 2.7.7.6]
- POLR1F (118714213): DNA-directed RNA polymerase I subunit RPA43 [K03004]
- POLR1E (118716311): DNA-directed RNA polymerase I subunit RPA49 [K03005]
- POLR2A (118727025): DNA-directed RNA polymerase II subunit RPB1 [K03006; EC 2.7.7.6]
- POLR2L (118717969): DNA-directed RNA polymerases I, II, and III subunit RPABC5 [K03007]
- POLR2J (118702718): DNA-directed RNA polymerase II subunit RPB11 [K03008]
- POLR2B (118706100): DNA-directed RNA polymerase II subunit RPB2 isoform X1 [K03010; EC 2.7.7.6]
- POLR2C (118720422): DNA-directed RNA polymerase II subunit RPB3 [K03011]
- 118725899: DNA-directed RNA polymerase II subunit RPB3 [K03011]
- POLR2D (118708834): DNA-directed RNA polymerase II subunit RPB4 [K03012]
- POLR2E (118711782): DNA-directed RNA polymerases I, II, and III subunit RPABC1 [K03013]
- 118719438: DNA-directed RNA polymerases I, II, and III subunit RPABC2 [K03014]
- POLR2F (118730909): DNA-directed RNA polymerases I, II, and III subunit RPABC2 [K03014]
- POLR2G (118707243): DNA-directed RNA polymerase II subunit RPB7 isoform X1 [K03015]
- POLR2I (118720452): DNA-directed RNA polymerase II subunit RPB9 [K03017]
- POLR3A (118719095): DNA-directed RNA polymerase III subunit RPC1 isoform X1 [K03018; EC 2.7.7.6]
- 118718438: DNA-directed RNA polymerase III subunit RPC11 [K03019]
- POLR3K (118731632): DNA-directed RNA polymerase III subunit RPC11 [K03019]
- 118728312: DNA-directed RNA polymerases I and III subunit RPAC2 [K03020]
- POLR3B (118728372): DNA-directed RNA polymerase III subunit RPC2 isoform X1 [K03021; EC 2.7.7.6]
- POLR3H (118729161): DNA-directed RNA polymerase III subunit RPC8 [K03022]
- POLR3C (118721754): DNA-directed RNA polymerase III subunit RPC3 [K03023]
- POLR3G (118702693): DNA-directed RNA polymerase III subunit RPC7 [K03024]
- POLR3GL (118721612): DNA-directed RNA polymerase III subunit RPC7 [K03024]
- POLR3F (118707981): DNA-directed RNA polymerase III subunit RPC6 [K03025]
- POLR3D (118725844): DNA-directed RNA polymerase III subunit RPC4 [K03026]
- POLR1C (118705600): DNA-directed RNA polymerases I and III subunit RPAC1 [K03027]
- POLR3E (118731545): DNA-directed RNA polymerase III subunit RPC5 [K14721]
- MYZAP (118720643): DNA-directed RNA polymerase II subunit GRINL1A [K21987]
- CRCP (118703116): DNA-directed RNA polymerase III subunit RPC9 [K25304]
- POLR1G (118706824): DNA-directed RNA polymerase I subunit RPA34 [K25436]

Name of this pathway: RNA polymerase - Pipistrellus kuhlii (Kuhl's pipistrelle)
KEGG pathway pkl03020
Class: Genetic Information Processing > Transcription
